Organism: Daucus carota subsp. Sativus
Source: CarrotCyc enzyme list, placed on PMN pathways by enzyme name (computationally predicted pathway/genome database)

Steps:
1. ATP + 4-amino-2-methyl-5-pyrimidinemethanol => H+ + ADP + 4-amino-2-methyl-5-(phosphooxymethyl)pyrimidine (EC 2.7.1.49)
   enzyme: hydroxymethylpyrimidine kinase, encoded by DCAR_006692, DCAR_025347
2. 4-amino-2-methyl-5-(phosphooxymethyl)pyrimidine + ATP => 4-amino-2-methyl-5-(diphosphooxymethyl)pyrimidine + ADP (EC 2.7.4.7)
   enzyme: phosphomethylpyrimidine kinase, encoded by DCAR_006692, DCAR_025347

Genes (2): DCAR_006692, DCAR_025347

The pathway described above is: hydroxymethylpyrimidine salvage

Identifier: PWY-6910
Synonyms: HMP salvage
Pathway class: Thiamine Diphosphate Salvage
Linked pathways: 4-amino-2-methyl-5-(diphosphooxymethyl)pyrimidine -> hydroxymethylpyrimidine salvage -> 4-amino-2-methyl-5-diphosphomethylpyrimidine biosynthesis
Evidence in the reference record: experimental

Summary (from the reference record of this pathway):
General Background Thiamin diphosphate, also known as vitamin B1, is known to play a fundamental role in energy metabolism. It is an essential cofactor for a variety of enzymes such as transketolase, pyruvate dehydrogenase, pyruvate decarboxylase, and α-ketoglutarate dehydrogenase [PMID 15326535]. Its discovery followed from the original early research on the anti-beriberi factor found in rice bran. Beriberi, a neurological disease, was particularly prevalent in Asia, where the refining of rice resulted in the removal of the thiamin-containing husk. Thiamin is synthesized de novo by microorganisms, plants and some lower eukaryotes (e.g. Plasmodium), but not by higher eukaryotes, which must obtain it through their diet. About This Pathway Since the de novo biosynthesis of thiamin diphosphate is a very complex process, many organisms possess various salvage pathways thart enable them to rescue thiamin fragments obtained from the environment. This pathway describes the salvage of hydroxymethylpyrimidine (HMP), a degradation product of thiamin that can be generated by thiaminase enzymes. The salvaged HMP is phosphorylated to form 4-amino-2-methyl-5-diphosphomethylpyrimidine, which is incorporated into the de novo thiamin biosynthetic pathway [PMID 18054064]. In most cases the salvage reaction is catalyzed by the biosynthetic enzyme that catalyzes the following reaction, which is part of the de novo pathway.
